N-acetylmuramate degradation in Janthinobacterium psychrotolerans

Class: Amino-sugar metabolism. Proteins placed by automatic annotation (unreviewed entries).

Member: N-acetylmuramic acid 6-phosphate etherase (EC 4.2.1.126). Genes: murQ (ASR47_10269, A0A1A7C8V0)
  N-acetyl-D-muramate 6-phosphate + H2O = N-acetyl-D-glucosamine 6-phosphate + (R)-lactate [RHEA:26410]
